A KEGG organism pathway
Organism: Neurospora tetrasperma (Eukaryotes > Fungi > Ascomycetes > Sordariomycetes)
Derived from the reference map by orthology, which does not show that the pathway is active here.

Reactions
- 5-Oxopentanoate <=> Glutarate. 5-Oxopentanoate + NAD+ + H2O <=> Glutarate + NADH + H+ (R02401, EC 1.2.1.20). Catalysed by succinate-semialdehyde dehydrogenase / glutarate-semialdehyde dehydrogenase: NEUTE1DRAFT_105161 (NEUTE1DRAFT105161).
- Glutaryl-CoA => Crotonoyl-CoA. Glutaryl-CoA + Electron-transferring flavoprotein <=> Crotonoyl-CoA + Reduced electron-transferring flavoprotein + CO2 (R02488, EC 1.3.8.6). Catalysed by glutaryl-CoA dehydrogenase: NEUTE1DRAFT_86191 (NEUTE1DRAFT86191).
- Crotonoyl-CoA => (S)-3-Hydroxybutanoyl-CoA. (S)-3-Hydroxybutanoyl-CoA <=> Crotonoyl-CoA + H2O (R03026, EC 4.2.1.17). Catalysed by enoyl-CoA hydratase: NEUTE1DRAFT_121907 (NEUTE1DRAFT121907).
- Acetoacetyl-CoA => Acetyl-CoA. 2 Acetyl-CoA <=> CoA + Acetoacetyl-CoA (R00238, EC 2.3.1.9). Catalysed by acetyl-CoA C-acetyltransferase: NEUTE1DRAFT_150487 (NEUTE1DRAFT150487), NEUTE1DRAFT_78625 (NEUTE1DRAFT78625).
- [Dihydrolipoyllysine-residue succinyltransferase] S-glutaryldihydrolipoyllysine => Glutaryl-CoA. Glutaryl-CoA + Enzyme N6-(dihydrolipoyl)lysine <=> CoA + [Dihydrolipoyllysine-residue succinyltransferase] S-glutaryldihydrolipoyllysine (R02571, EC 2.3.1.61). Catalysed by 2-oxoglutarate dehydrogenase E2 component (dihydrolipoamide succinyltransferase): NEUTE1DRAFT_67189 (NEUTE1DRAFT67189).
- Enzyme N6-(dihydrolipoyl)lysine => Enzyme N6-(lipoyl)lysine. Enzyme N6-(dihydrolipoyl)lysine + NAD+ <=> Enzyme N6-(lipoyl)lysine + NADH + H+ (R07618, EC 1.8.1.4). Catalysed by dihydrolipoyl dehydrogenase: NEUTE1DRAFT_85959 (NEUTE1DRAFT85959).
- L-Lysine <=> (3S)-3,6-Diaminohexanoate (R00461, EC 5.4.3.2). Catalysed by lysine 2,3-aminomutase: NEUTE1DRAFT_114872 (NEUTE1DRAFT114872).
- L-Lysine => N6-(L-1,3-Dicarboxypropyl)-L-lysine. N6-(L-1,3-Dicarboxypropyl)-L-lysine + NAD+ + H2O <=> L-Lysine + 2-Oxoglutarate + NADH + H+ (R00715, EC 1.5.1.7). Catalysed by saccharopine dehydrogenase (NAD+, L-lysine forming): NEUTE1DRAFT_91293 (NEUTE1DRAFT91293).
- N6-(L-1,3-Dicarboxypropyl)-L-lysine <=> L-2-Aminoadipate 6-semialdehyde. N6-(L-1,3-Dicarboxypropyl)-L-lysine + NADP+ + H2O <=> L-Glutamate + L-2-Aminoadipate 6-semialdehyde + NADPH + H+ (R02315, EC 1.5.1.10). Catalysed by saccharopine dehydrogenase (NADP+, L-glutamate forming): NEUTE1DRAFT_58317 (NEUTE1DRAFT58317).
- L-Pipecolate => (S)-2,3,4,5-Tetrahydropyridine-2-carboxylate. L-Pipecolate + Oxygen <=> (S)-2,3,4,5-Tetrahydropyridine-2-carboxylate + Hydrogen peroxide (R02204, EC 1.5.3.7). Catalysed by sarcosine oxidase / L-pipecolate oxidase: NEUTE1DRAFT_87136 (NEUTE1DRAFT87136).
- Protein lysine => Protein N6-methyl-L-lysine. Protein lysine + S-Adenosyl-L-methionine <=> Protein N6-methyl-L-lysine + S-Adenosyl-L-homocysteine (R03875, EC 2.1.1.354, 2.1.1.355, 2.1.1.359, 2.1.1.360). Catalysed by [histone H3]-lysine4 N-trimethyltransferase ASH1L: NEUTE1DRAFT_125465 (NEUTE1DRAFT125465); [histone H3]-lysine9 N-trimethyltransferase SUV39H: NEUTE1DRAFT_121214 (NEUTE1DRAFT121214); [histone H3]-lysine4 N-trimethyltransferase SETD1: NEUTE1DRAFT_144212 (NEUTE1DRAFT144212); [histone H3]-lysine79 N-trimethyltransferase: NEUTE1DRAFT_146228 (NEUTE1DRAFT146228); [histone H3]-lysine36 N-trimethyltransferase: NEUTE1DRAFT_122301 (NEUTE1DRAFT122301).
- Protein N6-methyl-L-lysine => Protein N6,N6-dimethyl-L-lysine. S-Adenosyl-L-methionine + Protein N6-methyl-L-lysine <=> S-Adenosyl-L-homocysteine + Protein N6,N6-dimethyl-L-lysine (R04866, EC 2.1.1.354, 2.1.1.355, 2.1.1.359, 2.1.1.360, 2.1.1.362). Catalysed by [histone H3]-lysine4 N-trimethyltransferase ASH1L: NEUTE1DRAFT_125465; [histone H3]-lysine9 N-trimethyltransferase SUV39H: NEUTE1DRAFT_121214; [histone H3]-lysine4 N-trimethyltransferase SETD1: NEUTE1DRAFT_144212; [histone H3]-lysine79 N-trimethyltransferase: NEUTE1DRAFT_146228; [histone H4]-N-methyl-L-lysine20 N-methyltransferase: NEUTE1DRAFT_82859 (NEUTE1DRAFT82859); [histone H3]-lysine36 N-trimethyltransferase: NEUTE1DRAFT_122301.
- Protein N6,N6-dimethyl-L-lysine => Protein N6,N6,N6-trimethyl-L-lysine. S-Adenosyl-L-methionine + Protein N6,N6-dimethyl-L-lysine <=> S-Adenosyl-L-homocysteine + Protein N6,N6,N6-trimethyl-L-lysine (R04867, EC 2.1.1.354, 2.1.1.355, 2.1.1.359, 2.1.1.360). Catalysed by [histone H3]-lysine4 N-trimethyltransferase ASH1L: NEUTE1DRAFT_125465; [histone H3]-lysine9 N-trimethyltransferase SUV39H: NEUTE1DRAFT_121214; [histone H3]-lysine4 N-trimethyltransferase SETD1: NEUTE1DRAFT_144212; [histone H3]-lysine79 N-trimethyltransferase: NEUTE1DRAFT_146228; [histone H3]-lysine36 N-trimethyltransferase: NEUTE1DRAFT_122301.
- N6,N6,N6-Trimethyl-L-lysine => (3S)-3-Hydroxy-N6,N6,N6-trimethyl-L-lysine. N6,N6,N6-Trimethyl-L-lysine + 2-Oxoglutarate + Oxygen <=> (3S)-3-Hydroxy-N6,N6,N6-trimethyl-L-lysine + Succinate + CO2 (R03451, EC 1.14.11.8). Catalysed by trimethyllysine dioxygenase: NEUTE1DRAFT_76877 (NEUTE1DRAFT76877).
- 4-Trimethylammoniobutanal => 4-Trimethylammoniobutanoate. 4-Trimethylammoniobutanal + NAD+ + H2O <=> 4-Trimethylammoniobutanoate + NADH + H+ (R03283, EC 1.2.1.3). Catalysed by aldehyde dehydrogenase (NAD+): NEUTE1DRAFT_124368 (NEUTE1DRAFT124368), NEUTE1DRAFT_42209 (NEUTE1DRAFT42209), NEUTE1DRAFT_65925 (NEUTE1DRAFT65925).

Name of this pathway: Lysine degradation - Neurospora tetrasperma
KEGG pathway nte00310
Class: Metabolism > Amino acid metabolism
